Carbamoyl phosphate degradation in Clostridium porci

Class: Metabolic intermediate metabolism. Proteins placed by automatic annotation (unreviewed entries).

Sub-pathway: CO(2) and NH(3) from carbamoyl phosphate
Step 1 of 1: carbamate kinase (EC 2.7.2.2). Genes: FYJ39_07375 (A0A7X2NK41)
  hydrogencarbonate + NH4(+) + ATP = carbamoyl phosphate + ADP + H2O + H(+) [RHEA:10152]
